A KEGG organism pathway
Organism: Leucobacter rhizosphaerae (Prokaryotes > Bacteria > Actinomycetota > Leucobacter)
Genes are placed on KEGG's reference pathway by orthology. The organism may not use every step.

Reactions
Decaprenol phosphate + UDP-N-acetyl-D-glucosamine => GlcNAc-pyrophosphoryldecaprenol. UDP-N-acetyl-D-glucosamine + Decaprenol phosphate <=> UMP + GlcNAc-pyrophosphoryldecaprenol (R12075, EC 2.7.8.35). Catalysed by UDP-GlcNAc:undecaprenyl-phosphate/decaprenyl-phosphate GlcNAc-1-phosphate transferase: MUN76_14740.
GlcNAc-pyrophosphoryldecaprenol + dTDP-L-rhamnose => Rhamnosyl-N-acetyl-glucosaminyl-decaprenyl diphosphate. dTDP-L-rhamnose + GlcNAc-pyrophosphoryldecaprenol <=> dTDP + Rhamnosyl-N-acetyl-glucosaminyl-decaprenyl diphosphate (R12077, EC 2.4.1.289). Catalysed by N-acetylglucosaminyl-diphospho-decaprenol L-rhamnosyltransferase: MUN76_12815.

Name of this pathway: Arabinogalactan biosynthesis - Mycobacterium - Leucobacter rhizosphaerae
KEGG pathway lrp00572
Class: Metabolism > Glycan biosynthesis and metabolism
